A KEGG organism pathway
Organism: Borrelia coriaceae (Prokaryotes > Bacteria > Spirochaetota > Borrelia)
Genes are placed on KEGG's reference pathway by orthology. The organism may not use every step.
Only part of this genome's gene assignments is listed here.

Genes:
- rplK (bcCo53_000383): large subunit ribosomal protein L11 [K02867]
- rplM (bcCo53_000334): 50S ribosomal protein L13 [K02871]
- rplN (bcCo53_000487): large subunit ribosomal protein L14 [K02874]
- rplP (bcCo53_000484): large subunit ribosomal protein L16 [K02878]
- rplQ (bcCo53_000502): large subunit ribosomal protein L17 [K02879]
- rplB (bcCo53_000480): large subunit ribosomal protein L2 [K02886]
- rplT (bcCo53_000181): large subunit ribosomal protein L20 [K02887]
- rplU (bcCo53_000783): large subunit ribosomal protein L21 [K02888]
- rplV (bcCo53_000482): large subunit ribosomal protein L22 [K02890]
- rplW (bcCo53_000479): large subunit ribosomal protein L23 [K02892]
- rpmA (bcCo53_000785): large subunit ribosomal protein L27 [K02899]
- rplC (bcCo53_000477): large subunit ribosomal protein L3 [K02906]
- rpmD (bcCo53_000495): large subunit ribosomal protein L30 [K02907]
- rpmF (bcCo53_000704): large subunit ribosomal protein L32 [K02911]
- rpmG (bcCo53_000387): large subunit ribosomal protein L33 [K02913]
- rpmH (bcCo53_000434): large subunit ribosomal protein L34 [K02914]
- rpmI (bcCo53_000182): large subunit ribosomal protein L35 [K02916]
- rpmJ (bcCo53_000498): large subunit ribosomal protein L36 [K02919]
- rplD (bcCo53_000478): large subunit ribosomal protein L4 [K02926]
- rplE (bcCo53_000489): large subunit ribosomal protein L5 [K02931]
- rplL (bcCo53_000380): large subunit ribosomal protein L7/L12 [K02935]
- rpsK (bcCo53_000500): small subunit ribosomal protein S11 [K02948]
- rpsM (bcCo53_000499): small subunit ribosomal protein S13 [K02952]
- rpsO (bcCo53_000812): small subunit ribosomal protein S15 [K02956]
- rpsP (bcCo53_000695): small subunit ribosomal protein S16 [K02959]
- rpsQ (bcCo53_000486): small subunit ribosomal protein S17 [K02961]
- rpsR (bcCo53_000111): small subunit ribosomal protein S18 [K02963]
- rpsS (bcCo53_000481): small subunit ribosomal protein S19 [K02965]
- rpsB (bcCo53_000121): small subunit ribosomal protein S2 [K02967]
- bcCo53_000228: 30S ribosomal protein S20 [K02968]
- rpsC (bcCo53_000483): small subunit ribosomal protein S3 [K02982]
- rpsD (bcCo53_000613): small subunit ribosomal protein S4 [K02986]
- rpsE (bcCo53_000494): small subunit ribosomal protein S5 [K02988]
- bcCo53_000113: 30S ribosomal protein S6 [K02990]
- rpsG (bcCo53_000376): small subunit ribosomal protein S7 [K02992]
- rpsH (bcCo53_000491): small subunit ribosomal protein S8 [K02994]
- rpsI (bcCo53_000333): small subunit ribosomal protein S9 [K02996]

The pathway described above: Ribosome - Borrelia coriaceae
KEGG pathway bcoi03010
Class: Genetic Information Processing > Translation
